Polyketide sugar unit biosynthesis - Aliarcobacter skirrowii
KEGG pathway ask00523
Organism: Aliarcobacter skirrowii (Prokaryotes > Bacteria > Campylobacterota > Aliarcobacter)
The steps and any description are KEGG's general ones. This genome's genes are matched to them by orthology.
Class: Metabolism > Metabolism of terpenoids and polyketides

## dTDP-L-Rha biosynthesis, Glc-1P => dTDP-L-Rha (module M00793, complete in this genome)
1) D-Glucose 1-phosphate => dTDP-glucose. dTTP + D-Glucose 1-phosphate <=> Diphosphate + dTDP-glucose (R02328, EC 2.7.7.24). Catalysed by glucose-1-phosphate thymidylyltransferase: rfbA (EI285_05435).
2) dTDP-glucose => dTDP-4-oxo-6-deoxy-D-glucose. dTDP-glucose <=> dTDP-4-oxo-6-deoxy-D-glucose + H2O (R06513, EC 4.2.1.46). Catalysed by dTDP-glucose 4,6-dehydratase: rfbB (EI285_05415).
3) dTDP-4-oxo-6-deoxy-D-glucose <=> dTDP-4-dehydro-beta-L-rhamnose (R06514, EC 5.1.3.13). Catalysed by dTDP-4-dehydrorhamnose 3,5-epimerase: rfbC (EI285_05330), rfbC (EI285_05430).
4) dTDP-4-dehydro-beta-L-rhamnose => dTDP-L-rhamnose. dTDP-L-rhamnose + NADP+ <=> dTDP-4-dehydro-beta-L-rhamnose + NADPH + H+ (R02777, EC 1.1.1.133). Catalysed by dTDP-4-dehydrorhamnose reductase: rfbD (EI285_05425).

## Modules complete in this genome
dTDP-L-Rha biosynthesis, Glc-1P => dTDP-L-Rha (M00793)
